Organism: Oryza sativa ssp. indica
Source: MapMan bin assignment (PLAZA 5.0)

Oxidoreductase acting on CH-OH group of donor (78):
OsR498G0409267100.01, OsR498G0408170900.01, OsR498G1018042100.01, OsR498G0204650700.01, OsR498G0101677000.01, OsR498G0612725400.01, OsR498G0510978000.01, OsR498G0305478700.01, OsR498G1120665000.01, OsR498G0612725200.01, OsR498G1018331900.01, OsR498G0408170700.01, OsR498G0713572400.01, OsR498G0917404000.01, OsR498G0815597600.01, OsR498G1018038100.01, OsR498G0204272400.01, OsR498G0917404900.01, OsR498G0612038100.01, OsR498G0511352200.01, OsR498G0612722200.01, OsR498G0714984700.01, OsR498G1018038500.01, OsR498G0408956900.01, OsR498G0917405100.01,
OsR498G0714756300.01, OsR498G0305647200.01, OsR498G0612724200.01, OsR498G1018763200.01, OsR498G1120039600.01, OsR498G0815235400.01, OsR498G0102638900.01, OsR498G0407783600.01, OsR498G0815843000.01, OsR498G0408659700.01, OsR498G0408828200.01, OsR498G0100549900.01, OsR498G0408958500.01, OsR498G0102634000.01, OsR498G0408660100.01, OsR498G0305646600.01, OsR498G0102329100.01, OsR498G0204400500.01, OsR498G0408175900.01, OsR498G0815235600.01, OsR498G0408865700.01, OsR498G0511377300.01, OsR498G0409307900.01, OsR498G0612721800.01, OsR498G1120041800.01,
OsR498G0408169700.01, OsR498G0102329700.01, OsR498G1120046000.01, OsR498G0612726400.01, OsR498G0408958000.01, OsR498G1120532700.01, OsR498G0305345700.01, OsR498G0102774400.01, OsR498G0408374600.01, OsR498G0305647600.01, OsR498G0408956700.01, OsR498G0510978200.01, OsR498G0204646800.01, OsR498G0815235000.01, OsR498G0917800600.01, OsR498G0917404400.01, OsR498G0101973200.01, OsR498G1120655800.01, OsR498G1120043200.01, OsR498G0408957400.01, OsR498G0408659900.01, OsR498G0407614400.01, OsR498G1018041500.01, OsR498G0612723600.01, OsR498G0203297900.01,
OsR498G0407896300.01, OsR498G0204399700.01, OsR498G0102329500.01

Oxidoreductase acting on diphenol or related substance as donor (40):
OsR498G0100001500.01, OsR498G0100086500.01, OsR498G0100086900.01, OsR498G0100087500.01, OsR498G0100088000.01, OsR498G0100088600.01, OsR498G0100089400.01, OsR498G0100983700.01, OsR498G0101601600.01, OsR498G0102211100.01, OsR498G0102253300.01, OsR498G0102339900.01, OsR498G0102340300.01, OsR498G0102340700.01, OsR498G0204782000.01, OsR498G0305757900.01, OsR498G0409070800.01, OsR498G0511074200.01, OsR498G0611475400.01, OsR498G0612796300.01, OsR498G0612796500.01, OsR498G0613181000.01, OsR498G0713355800.01, OsR498G0713356000.01, OsR498G0713422500.01,
OsR498G0714407100.01, OsR498G0815209800.01, OsR498G0917260400.01, OsR498G0917773100.01, OsR498G1018511200.01, OsR498G1018785300.01, OsR498G1019013500.01, OsR498G1119298500.01, OsR498G1119753600.01, OsR498G1120617700.01, OsR498G1120619100.01, OsR498G1220805900.01, OsR498G1221223500.01, OsR498G1221227900.01, OsR498G1221230900.01

Oxidoreductase acting on single donor with incorporation of molecular oxygen (8):
OsR498G0306871300.01, OsR498G0306873300.01, OsR498G0306875300.01, OsR498G0307013100.01, OsR498G0408658500.01, OsR498G0510408500.01, OsR498G0816439800.01, OsR498G0816440900.01

Oxidoreductase acting on paired donor with incorporation or reduction of molecular oxygen (305):
OsR498G1018117600.01, OsR498G0306712000.01, OsR498G0100904900.01, OsR498G0204237200.01, OsR498G0917417400.01, OsR498G0917856700.01, OsR498G0613037900.01, OsR498G1221085600.01, OsR498G0511179700.01, OsR498G0101240900.01, OsR498G0101582200.01, OsR498G0101482200.01, OsR498G0306216600.01, OsR498G0815473200.01, OsR498G0613041700.01, OsR498G1222187800.01, OsR498G0407413200.01, OsR498G0613153600.01, OsR498G0203883100.01, OsR498G1019184400.01, OsR498G0100911700.01, OsR498G1018256100.01, OsR498G0409455200.01, OsR498G0408175300.01, OsR498G0408771800.01,
OsR498G0714310200.01, OsR498G0816264700.01, OsR498G0612180200.01, OsR498G0409104200.01, OsR498G1018793600.01, OsR498G0611713300.01, OsR498G0815580100.01, OsR498G0917230300.01, OsR498G0203871100.01, OsR498G0816320000.01, OsR498G0714443100.01, OsR498G0407503200.01, OsR498G0409102800.01, OsR498G0613043700.01, OsR498G0713782100.01, OsR498G0305731000.01, OsR498G0917545900.01, OsR498G1018338500.01, OsR498G0917546100.01, OsR498G0714821100.01, OsR498G0101580700.01, OsR498G0714438700.01, OsR498G0305207300.01, OsR498G0917570600.01, OsR498G0101932400.01,
OsR498G1018666000.01, OsR498G1120153700.01, OsR498G0714197900.01, OsR498G0613041300.01, OsR498G0816132000.01, OsR498G1018232300.01, OsR498G0100468500.01, OsR498G0408771400.01, OsR498G0714441900.01, OsR498G0916866800.01, OsR498G0203113300.01, OsR498G0714029400.01, OsR498G0203986400.01, OsR498G0409454700.01, OsR498G1019073200.01, OsR498G0714848700.01, OsR498G1221956000.01, OsR498G0612304200.01, OsR498G0203117300.01, OsR498G0100469700.01, OsR498G0306490700.01, OsR498G0203223100.01, OsR498G0203113700.01, OsR498G0307403900.01, OsR498G0815994400.01,
OsR498G0611757600.01, OsR498G0714435900.01, OsR498G0100468900.01, OsR498G0204148100.01, OsR498G0100913700.01, OsR498G0203109500.01, OsR498G0101187200.01, OsR498G0815039000.01, OsR498G0101581000.01, OsR498G0203116900.01, OsR498G1019186800.01, OsR498G0204367200.01, OsR498G0407629800.01, OsR498G0509655800.01, OsR498G1018303700.01, OsR498G0102162500.01, OsR498G0510699300.01, OsR498G0510653900.01, OsR498G0409119100.01, OsR498G0203871800.01, OsR498G0305184000.01, OsR498G0203110300.01, OsR498G1019034800.01, OsR498G0509961300.01, OsR498G0510809200.01,
OsR498G0203764700.01, OsR498G0815995400.01, OsR498G0612064600.01, OsR498G0306024100.01, OsR498G0611670900.01, OsR498G0613043300.01, OsR498G1018230300.01, OsR498G1018520800.01, OsR498G1018238900.01, OsR498G0917228900.01, OsR498G1119390400.01, OsR498G0306837400.01, OsR498G0203223700.01, OsR498G0305575800.01, OsR498G0714112900.01, OsR498G0102223200.01, OsR498G0916863800.01, OsR498G1019034500.01, OsR498G0203111900.01, OsR498G0305205100.01, OsR498G0613043900.01, OsR498G0611757300.01, OsR498G0101021000.01, OsR498G0407648100.01, OsR498G1018586200.01,
OsR498G0815203000.01, OsR498G0714199700.01, OsR498G1018793000.01, OsR498G0917842100.01, OsR498G1119332700.01, OsR498G0307022700.01, OsR498G0102162100.01, OsR498G0815575900.01, OsR498G0510875200.01, OsR498G0100468300.01, OsR498G0305575000.01, OsR498G0204251400.01, OsR498G0101583500.01, OsR498G0612318600.01, OsR498G1018274000.01, OsR498G0203117100.01, OsR498G0916897000.01, OsR498G0510739700.01, OsR498G0203115100.01, OsR498G0613038100.01, OsR498G0102165300.01, OsR498G0306519400.01, OsR498G1019034100.01, OsR498G1221952800.01, OsR498G0306024700.01,
OsR498G1120113400.01, OsR498G0613040900.01, OsR498G0307333100.01, OsR498G1019033100.01, OsR498G1119389500.01, OsR498G0306025900.01, OsR498G0306401700.01, OsR498G0101243900.01, OsR498G0306519600.01, OsR498G0611713700.01, OsR498G0102271500.01, OsR498G0305579400.01, OsR498G0509783500.01, OsR498G0305198900.01, OsR498G0613038900.01, OsR498G0714028800.01, OsR498G1220908500.01, OsR498G1018792600.01, OsR498G0204512600.01, OsR498G0203763000.01, OsR498G0102161700.01, OsR498G0101932200.01, OsR498G0613041100.01, OsR498G0407651800.01, OsR498G0203566300.01,
OsR498G0407644200.01, OsR498G1119746500.01, OsR498G0100283300.01, OsR498G1019186200.01, OsR498G1120025500.01, OsR498G0408919400.01, OsR498G0204251600.01, OsR498G0101585100.01, OsR498G0204143300.01, OsR498G0203417300.01, OsR498G0714443500.01, OsR498G0100990200.01, OsR498G0613042400.01, OsR498G0612290500.01, OsR498G0306484000.01, OsR498G0816430400.01, OsR498G0306676600.01, OsR498G0204149200.01, OsR498G0714862600.01, OsR498G1018238100.01, OsR498G1019073800.01, OsR498G0305203500.01, OsR498G1019034900.01, OsR498G0204145300.01, OsR498G0307083700.01,
OsR498G0306492900.01, OsR498G0611714100.01, OsR498G0815040500.01, OsR498G0307370500.01, OsR498G1019033500.01, OsR498G1120591500.01, OsR498G1019035500.01, OsR498G1019066500.01, OsR498G0917842900.01, OsR498G0815999400.01, OsR498G0509559200.01, OsR498G1018585600.01, OsR498G1221706400.01, OsR498G0203112700.01, OsR498G0306011500.01, OsR498G0305478400.01, OsR498G0815038600.01, OsR498G0815038200.01, OsR498G0305203100.01, OsR498G1221328800.01, OsR498G0102705800.01, OsR498G0714720500.01, OsR498G0714031400.01, OsR498G0101582500.01, OsR498G0204154400.01,
OsR498G1019071800.01, OsR498G0613042000.01, OsR498G0306294500.01, OsR498G1018131800.01, OsR498G0203410500.01, OsR498G1018254200.01, OsR498G0203224500.01, OsR498G0917546600.01, OsR498G0714030000.01, OsR498G0409364400.01, OsR498G0305884200.01, OsR498G0306569000.01, OsR498G0203183800.01, OsR498G0203112900.01, OsR498G0816235600.01, OsR498G0306487100.01, OsR498G0203881300.01, OsR498G0202827700.01, OsR498G0611469100.01, OsR498G0101482400.01, OsR498G1221955800.01, OsR498G0613042200.01, OsR498G0307084700.01, OsR498G1221261800.01, OsR498G0613044300.01,
OsR498G0815038400.01, OsR498G0917570000.01, OsR498G1220897200.01, OsR498G0102163700.01, OsR498G0916823200.01, OsR498G1019066700.01, OsR498G0714435800.01, OsR498G1019190000.01, OsR498G1018131600.01, OsR498G0102733500.01, OsR498G0101585300.01, OsR498G0510807800.01, OsR498G0816429700.01, OsR498G0101582300.01, OsR498G0917230700.01, OsR498G0816090200.01, OsR498G0101483000.01, OsR498G0713364100.01, OsR498G0917544800.01, OsR498G0101835700.01, OsR498G0203113900.01, OsR498G0815039700.01, OsR498G0714820500.01, OsR498G0612310100.01, OsR498G0100469500.01,
OsR498G0305205900.01, OsR498G0714440300.01, OsR498G0613191300.01, OsR498G1120590900.01, OsR498G1019066300.01, OsR498G0102450400.01, OsR498G0101836100.01, OsR498G0203883500.01, OsR498G0613039900.01, OsR498G0714341900.01, OsR498G0100299700.01, OsR498G0102733100.01, OsR498G1119833300.01, OsR498G0714820100.01, OsR498G0102732900.01, OsR498G0203108600.01, OsR498G0307084500.01, OsR498G1018303900.01, OsR498G1019187400.01, OsR498G0816432100.01, OsR498G0203882700.01, OsR498G0203109900.01, OsR498G0714440500.01, OsR498G0816434700.01, OsR498G0407654100.01,
OsR498G0613044600.01, OsR498G0102162700.01, OsR498G0611561800.01, OsR498G1220896500.01, OsR498G0408738400.01

Oxidoreductase acting on CH or CH2 group (2):
OsR498G0612365000.01, OsR498G0612364400.01

Oxidoreductase acting on iron-sulfur protein as donor (2):
OsR498G0307167400.01, OsR498G0713512200.01

Oxidoreductase acting on aldehyde or oxo group of donor (11):
OsR498G0613135200.01, OsR498G1221041300.01, OsR498G0815102700.01, OsR498G0204703200.01, OsR498G0612075300.01, OsR498G0204420900.01, OsR498G0713577800.01, OsR498G0101445100.01, OsR498G0408993800.01, OsR498G0204418800.01, OsR498G1119534500.01

Oxidoreductase acting on CH-CH group of donor (42):
OsR498G0612388400.01, OsR498G0100970600.01, OsR498G0204120400.01, OsR498G0917619300.01, OsR498G0611854800.01, OsR498G1221242800.01, OsR498G0611857600.01, OsR498G1221147500.01, OsR498G0408644200.01, OsR498G1119723100.01, OsR498G0713568400.01, OsR498G0408642800.01, OsR498G0509648000.01, OsR498G1221242000.01, OsR498G1221146700.01, OsR498G0612895400.01, OsR498G0611857200.01, OsR498G1221146100.01, OsR498G0408643600.01, OsR498G0611856400.01, OsR498G0510452500.01, OsR498G1221249000.01, OsR498G0204615200.01, OsR498G0612394600.01, OsR498G0100971200.01,
OsR498G1221146900.01, OsR498G0611856600.01, OsR498G0611854600.01, OsR498G1221145100.01, OsR498G1019196100.01, OsR498G0204968900.01, OsR498G0100023200.01, OsR498G0815962200.01, OsR498G0100504200.01, OsR498G0100023400.01, OsR498G0100505800.01, OsR498G0408644000.01, OsR498G0611857400.01, OsR498G0305070000.01, OsR498G0408830600.01, OsR498G1221241000.01, OsR498G0917960900.01

Oxidoreductase acting on CH-NH2 group of donor (4):
OsR498G1018585200.01, OsR498G0612540200.01, OsR498G0408762000.01, OsR498G0407524800.01

Oxidoreductase acting on CH-NH group of donor (1):
OsR498G0305377500.01

Oxidoreductase acting on NADH or NADPH (1):
OsR498G0100248000.01

Oxidoreductase acting on sulfur group of donor (1):
OsR498G0611707300.01

MapMan bin: Enzyme classification > EC_1 oxidoreductases
Identifier: 50.1
Parent bin: Enzyme classification
Child terms with annotated genes: Enzyme classification > EC_1 oxidoreductases > EC_1.1 oxidoreductase acting on CH-OH group of donor (78); Enzyme classification > EC_1 oxidoreductases > EC_1.10 oxidoreductase acting on diphenol or related substance as donor (40); Enzyme classification > EC_1 oxidoreductases > EC_1.13 oxidoreductase acting on single donor with incorporation of molecular oxygen (oxygenase) (8); Enzyme classification > EC_1 oxidoreductases > EC_1.14 oxidoreductase acting on paired donor with incorporation or reduction of molecular oxygen (305); Enzyme classification > EC_1 oxidoreductases > EC_1.17 oxidoreductase acting on CH or CH2 group (2); Enzyme classification > EC_1 oxidoreductases > EC_1.18 oxidoreductase acting on iron-sulfur protein as donor (2); Enzyme classification > EC_1 oxidoreductases > EC_1.2 oxidoreductase acting on aldehyde or oxo group of donor (11); Enzyme classification > EC_1 oxidoreductases > EC_1.3 oxidoreductase acting on CH-CH group of donor (42); Enzyme classification > EC_1 oxidoreductases > EC_1.4 oxidoreductase acting on CH-NH2 group of donor (4); Enzyme classification > EC_1 oxidoreductases > EC_1.5 oxidoreductase acting on CH-NH group of donor (1); Enzyme classification > EC_1 oxidoreductases > EC_1.6 oxidoreductase acting on NADH or NADPH (1); Enzyme classification > EC_1 oxidoreductases > EC_1.8 oxidoreductase acting on sulfur group of donor (1)
